Heme O biosynthesis in Parapusillimonas granuli

Class: Porphyrin-containing compound metabolism. Proteins placed by automatic annotation (unreviewed entries).

Sub-pathway: heme O from protoheme
Step 1 of 1: heme o synthase (EC 2.5.1.141). Genes: ctaB (H0A72_01020, A0A853FVZ5), cyoE (H0A72_08460, A0A853FWY2)
  heme b + (2E,6E)-farnesyl diphosphate + H2O = Fe(II)-heme o + diphosphate [RHEA:28070]
